Protein biosynthesis > ribosome biogenesis > large ribosomal subunit (LSU) > LSU processome > pre-60S ribosomal subunit nuclear assembly > PES-BOP1-WDR12 (PeBoW) complex
Beta vulgaris subsp. vulgaris, MapMan bin assignment (MapMan store resource 534)

Identifier: 17.1.2.2.1.10
Parent bin: Protein biosynthesis > ribosome biogenesis > large ribosomal subunit (LSU) > LSU processome > pre-60S ribosomal subunit nuclear assembly
Child terms with annotated genes: Protein biosynthesis > ribosome biogenesis > large ribosomal subunit (LSU) > LSU processome > pre-60S ribosomal subunit nuclear assembly > PES-BOP1-WDR12 (PeBoW) complex > component PES (1); Protein biosynthesis > ribosome biogenesis > large ribosomal subunit (LSU) > LSU processome > pre-60S ribosomal subunit nuclear assembly > PES-BOP1-WDR12 (PeBoW) complex > component BOP1 (1); Protein biosynthesis > ribosome biogenesis > large ribosomal subunit (LSU) > LSU processome > pre-60S ribosomal subunit nuclear assembly > PES-BOP1-WDR12 (PeBoW) complex > component WDR12 (1)

Protein biosynthesis > ribosome biogenesis > large ribosomal subunit (LSU) > LSU processome > pre-60S ribosomal subunit nuclear assembly > PES-BOP1-WDR12 (PeBoW) complex > component PES (1):
bv8_189050_fhsm

Protein biosynthesis > ribosome biogenesis > large ribosomal subunit (LSU) > LSU processome > pre-60S ribosomal subunit nuclear assembly > PES-BOP1-WDR12 (PeBoW) complex > component BOP1 (1):
- bv6_138740_dgrr

Protein biosynthesis > ribosome biogenesis > large ribosomal subunit (LSU) > LSU processome > pre-60S ribosomal subunit nuclear assembly > PES-BOP1-WDR12 (PeBoW) complex > component WDR12 (1):
- bv2_046470_wapo
